Flavobacterium_sp_S1_bc01_testmultiplegenomes (TheMEMOLab/SalmonMicrobialGenomeAtlas_SMGA): Vitamin B6 metabolism
Organism: Flavobacterium sp. S1
9 reactions and 5 genes.

- L-glutamate + 2-Oxo-3-hydroxy-4-phosphobutanoate <=> 2-Oxoglutarate + O-Phospho-4-hydroxy-L-threonine in the cytosol. O-Phospho-4-hydroxy-L-threonine:2-oxoglutarate aminotransferase (EC 2.6.1.52), encoded by Flavobacterium_sp._S1_bc01__testmultiplegenomes.RAST.CDS.2569.
- H2O + O-Phospho-4-hydroxy-L-threonine => 4-Hydroxy-L-threonine + phosphate in the cytosol. 4-Hydroxy-L-threonine synthase (EC 4.2.3, 4.2.3.1), encoded by Flavobacterium_sp._S1_bc01__testmultiplegenomes.RAST.CDS.2993.
- NAD+ + O-Phospho-4-hydroxy-L-threonine <=> 2-Amino-3-oxo-4-phosphonooxybutyrate + H+ + NADH in the cytosol. NAD-dependent threonine 4-phosphate dehydrogenase, encoded by Flavobacterium_sp._S1_bc01__testmultiplegenomes.RAST.CDS.1739.
- NAD+ + O-Phospho-4-hydroxy-L-threonine <=> 3-Amino-2-oxopropyl phosphate + CO2 + NADH in the cytosol. 4-(phosphonooxy)threonine:NAD oxidoreductase, encoded by Flavobacterium_sp._S1_bc01__testmultiplegenomes.RAST.CDS.1739.
- 3-Amino-2-oxopropyl phosphate + 1-deoxy-D-xylulose 5-phosphate => 2 H2O + H+ + Pyridoxine 5-phosphate + phosphate in the cytosol. pyridoxine 5-phosphate synthase, encoded by Flavobacterium_sp._S1_bc01__testmultiplegenomes.RAST.CDS.1977.
- O2 + Pyridoxine 5-phosphate => Hydrogen peroxide + Pyridoxal 5-phosphate in the cytosol. Pyridoxine 5-Phosphate Oxidase, encoded by Flavobacterium_sp._S1_bc01__testmultiplegenomes.RAST.CDS.3518.
- NAD+ + Pyridoxine 5-phosphate => H+ + NADH + Pyridoxal 5-phosphate in the cytosol. pyridoxine 5-phosphate oxidase (anaerboic, no gene assigned.
- H2O + O2 + Pyridoxamine 5-phosphate => Hydrogen peroxide + Ammonium + Pyridoxal 5-phosphate in the cytosol. Pyridoxamine 5-Phosphate Oxidase, encoded by Flavobacterium_sp._S1_bc01__testmultiplegenomes.RAST.CDS.3518.
- ATP + Pyridoxal => ADP + H+ + Pyridoxal 5-phosphate in the cytosol. Pyridoxal Kinase (EC 2.7.1.35), no gene assigned.